FAD biosynthesis in Akkermansia muciniphila ATCC BAA-835

Class: Cofactor biosynthesis. Proteins placed by automatic annotation (unreviewed entries).

Sub-pathway: FAD from FMN
Step 1 of 1: FAD synthase (EC 2.7.7.2); riboflavin kinase (EC 2.7.1.26). Genes: Amuc_0748 (B2UQ49)
  FMN + ATP + H(+) = FAD + diphosphate [RHEA:17237]
  riboflavin + ATP = FMN + ADP + H(+) [RHEA:14357]
